Organism: Aegilops tauschii
Source: MapMan bin assignment (PLAZA 5.0)

Genes assigned to this bin (2):
- AET4Gv20307700
- AET4Gv20320100

MapMan bin: RNA processing > ribonuclease activities > RNA-dependent RNase P complex > component POP1
Identifier: 16.6.3.1
Parent bin: RNA processing > ribonuclease activities > RNA-dependent RNase P complex
